Path2Models BMID000000141011: Various types of N-glycan biosynthesis
Organism: Nasonia vitripennis
16 reactions and 19 genes.
The model assigns no subsystems; reactions are grouped by the KEGG pathway of their KEGG reaction, so a group may be only a fragment of its pathway. Arrows are two-way because the pipeline did not curate directions.

reaction | equation | compartment | EC | gene rule | PMID
MNXR16408_i: R05984_c | 2 H2O + MNXM9313 <-> 2 D-mannopyranose + MNXM7900 | intracellular | 3.2.1.114 | alpha-Man-IIa | -
MNXR59986_i | UDP + MNXM4136 <-> UDP-N-acetyl-alpha-D-glucosamine(2-) + MNXM7900 | intracellular | 2.4.1.143 | 100115420 | -
MNXR59988_i | UDP + MNXM9270 <-> MNXM4136 + UDP-N-acetyl-alpha-D-glucosamine(2-) | intracellular | 2.4.1.145 | Mgat4a | -
MNXR59989_i | GDP-beta-L-fucose(2-) + MNXM4136 <-> GDP(2-) + MNXM9279 | intracellular | 2.4.1.68 | FucT6 | -
MNXR60021_i: glycosyl transferase family 1 protein | GDP-alpha-D-mannose + MNXM9326 <-> GDP(2-) + (alpha-D-Mannosyl)4-beta-D-mannosyl-diacetylchitobiosyldiphosphodolichol | intracellular | 2.4.1.131 | LOC100119778 | -
MNXR36296_i: R06258_c | Dolichyl phosphate + MNXM9262 <-> Dolichyl phosphate D-mannose + (alpha-D-Mannosyl)4-beta-D-mannosyl-diacetylchitobiosyldiphosphodolichol | intracellular | 2.4.1.258 | Alg3 | -
MNXR36298_i | Dolichyl phosphate + MNXM9273 <-> Dolichyl phosphate D-mannose + MNXM9265 | intracellular | 2.4.1.260 | Alg12 | -
MNXR36299_i: R06261_c | Dolichyl phosphate D-mannose + MNXM9273 <-> (alpha-D-Mannosyl)8-beta-D-mannosyl-diacetylchitobiosyldiphosphodolichol + Dolichyl phosphate | intracellular | 2.4.1.261 | Alg9 | -
MNXR59757_i: GDPmannose:glycolipid 1,3-alpha-D-mannosyltransferase | GDP(2-) + alpha-D-Mannosyl-beta-D-mannosyl-diacetylchitobiosyldiphosphodolichol <-> beta-D-Mannosyldiacetylchitobiosyldiphosphodolichol + GDP-alpha-D-mannose | intracellular | 2.4.1.132 | Alg2 | -
MNXR59659_i: GDPmannose:chitobiosyldiphosphodolichol beta-D-mannosyltransferase | GDP(2-) + beta-D-Mannosyldiacetylchitobiosyldiphosphodolichol <-> N,N'-Diacetylchitobiosyldiphosphodolichol + GDP-alpha-D-mannose | intracellular | 2.4.1.142 | LOC100116972 | -
MNXR59657_i: UDP-N-acetyl-D-glucosamine:N-acetyl-D-glucosaminyl diphosphodolichol N-acetyl-D-glucosaminyltransferase | H(+) + UDP + N,N'-Diacetylchitobiosyldiphosphodolichol <-> UDP-N-acetyl-alpha-D-glucosamine(2-) + N-Acetyl-D-glucosaminyldiphosphodolichol | intracellular | 2.4.1.141 | Alg13 | -
MNXR60020_i: GDP-mannose:glycolipid 1,2-alpha-D-mannosyltransferase | GDP-alpha-D-mannose + MNXM9296 <-> GDP(2-) + MNXM9326 | intracellular | 2.4.1.131 | LOC100119778 | -
MNXR60052_i: GDP-D-mannose:D-Man-alpha-(1->3)-D-Man-beta-(1->4)-D-GlcNAc-beta-(1->4)-D-GlcNAc-diphosphodolichol alpha-6-mannosyltransferase | GDP(2-) + MNXM9296 <-> alpha-D-Mannosyl-beta-D-mannosyl-diacetylchitobiosyldiphosphodolichol + GDP-alpha-D-mannose | intracellular | 2.4.1.257 | Alg2 | -
MNXR16406_i: R05982_c | 4 H2O + MNXM6479 <-> 4 D-mannopyranose + MNXM9328 | intracellular | 3.2.1.113 | alpha-Man-Ib | -
MNXR16845_i: alpha 1,2-mannosyloligosaccharide alpha-D-mannohydrolase | H2O + MNXM6479 <-> D-mannopyranose + MNXM7899 | intracellular | 3.2.1.113 | alpha-Man-Ib | -
MNXR36248_i: R05976_c | Dolichyl diphosphate + MNXM9288 <-> Protein asparagine + MNXM9308 | intracellular | 2.4.99.18 | Stt3B or Stt3A or Ost48 or Dad1 or Rpn1 or OstDelta or Ostgamma | -

Genes: Alg12, Alg3, FucT6, 100115420, alpha-Man-IIa, alpha-Man-Ib, Mgat4a, LOC100119778, Stt3B, Stt3A, Ost48, Dad1, Rpn1, OstDelta, Ostgamma, Alg2, LOC100116972, Alg13, Alg9